# mRNA surveillance pathway - Pieris napi (green-veined white)
KEGG pathway pnap03015
Organism: Pieris napi (green-veined white) (Eukaryotes > Animals > Insects > Lepidoptera)
Derived from the reference map by orthology, which does not show that the pathway is active here.
Class: Genetic Information Processing > Translation

The mRNA surveillance pathway is a quality control mechanism that detects and degrades abnormal mRNAs. These pathways include nonsense-mediated mRNA decay (NMD), nonstop mRNA decay (NSD), and no-go decay (NGD). NMD is a mechanism that eliminates mRNAs containing premature translation-termination codons (PTCs). In vertebrates, PTCs trigger efficient NMD when located upstream of an exon junction complex (EJC). Upf3, together with Upf1 and Upf2, may signal the presence of the PTC to the 5'end of the transcript, resulting in decapping and rapid exonucleolytic digestion of the mRNA. In the NSD pathway, which targets mRNAs lacking termination codons, the ribosome is believed to translate through the 3' untranslated region and stall at the end of the poly(A) tail. NSD involves an eRF3-like protein, Ski7p, which is hypothesized to bind the empty A site of the ribosome and recruit the exosome to degrade the mRNA from the 3' end. NGD targets mRNAs with stalls in translation elongation for endonucleolytic cleavage in a process involving the Dom34 and Hbs1 proteins.

## Interactions and regulation (reference wiring, genes placed by orthology)
  Key: -> activation, -| inhibition, => induced expression, =| repressed expression, --- binding, -+- dissociation, ..> indirect effect, -/- lost interaction, ... state change.
  Cbp80 --- Cbp20; Upf1
  Cpsf5 --- Cpsf6
  the complex of Cpsf73 + CPSF2 + CPSF1 + Clp --- the complex of Wdr33 + Wdr82 + flw/125053563 [PPP1C] + Ssu72
  Rbp6/msi/Hrb27C --- Pabp
  eRF1 --- the complex of Upf1 + Upf2
  the complex of Upf1 + Upf2 --- eRF3
  eRF3 --- Pabp
  HBS1 --- pelo

## Genes
  Cbp80 (125050697): nuclear cap-binding protein subunit 1 [K12882]
  Cbp20 (125061902): nuclear cap-binding protein subunit 2 [K12883]
  tsu (125057061): RNA-binding protein 8A [K12876]
  mago (125060514): protein mago nashi [K12877]
  eIF4AIII (125054278): eukaryotic initiation factor 4A-III [K13025; EC 5.6.2.7]
  Bin1 (125057008): histone deacetylase complex subunit SAP18 [K14324]
  Pnn (125054460): pinin [K13114]
  125048815: RNA-binding protein with serine-rich domain 1-B-like isoform X1 [K14325]
  125048935: THO complex subunit 4-A-like [K12881]
  Ref1 (125049090): THO complex subunit 4-A-like isoform X1 [K12881]
  Dbp80 (125061255): DEAD-box helicase Dbp80-like [K18655; EC 5.6.2.7]
  125061257: LOW QUALITY PROTEIN: DEAD-box helicase Dbp80-like [K18655; EC 5.6.2.7]
  sbr (125051580): nuclear RNA export factor 1 [K14284]
  Hel25E (125058811): ATP-dependent RNA helicase WM6 [K12812; EC 5.6.2.7]
  Pym (125048972): partner of Y14 and mago [K14294]
  Srrm1 (125055715): serine/arginine repetitive matrix protein 1 isoform X1 [K13171]
  mRNA-cap (125050918): mRNA-capping enzyme [K13917; EC 2.7.7.50, 3.6.1.74]
  Rnmt (125056049): mRNA cap guanine-N7 methyltransferase [K00565; EC 2.1.1.56]
  125053373: TAR DNA-binding protein 43-like [K23600]
  125061755: TAR DNA-binding protein 43-like [K23600]
  TBPH (125048806): TAR DNA-binding protein 43-like [K23600]
  Pabp2 (125059100): polyadenylate-binding protein 2 isoform X1 [K14396]
  Cpsf5 (125061484): cleavage and polyadenylation specificity factor subunit 5 [K14397]
  Cpsf6 (125052047): cleavage and polyadenylation specificity factor subunit 6 isoform X1 [K14398]
  hrg (125052415): poly(A) polymerase type 3 isoform X1 [K14376; EC 2.7.7.19]
  cbc (125054344): protein CLP1 homolog [K14399; EC 2.7.1.78]
  CPSF1 (125059277): cleavage and polyadenylation specificity factor subunit 1 [K14401]
  CPSF2 (125050476): probable cleavage and polyadenylation specificity factor subunit 2 [K14402]
  Cpsf73 (125057255): cleavage and polyadenylation specificity factor 73 [K14403; EC 3.1.27.-]
  Clp (125057367): cleavage and polyadenylation specificity factor subunit 4 [K14404]
  Wdr33 (125060708): pre-mRNA 3' end processing protein WDR33 [K15542]
  Wdr82 (125056695): WD repeat-containing protein 82 [K14962]
  flw (125051602): serine/threonine-protein phosphatase PP1-beta catalytic subunit isoform X1 [K06269; EC 3.1.3.16]
  125053563: serine/threonine-protein phosphatase alpha-2 isoform [K06269; EC 3.1.3.16]
  Ssu72 (125061225): RNA polymerase II subunit A C-terminal domain phosphatase SSU72 [K15544; EC 3.1.3.16]
  CstF50 (125058562): cleavage stimulation factor subunit 1 [K14406]
  CstF64 (125049768): cleavage stimulation factor subunit 2 tau variant [K14407]
  su(f) (125055370): protein suppressor of forked [K14408]
  Rbp6 (125053054): RNA-binding protein Musashi homolog Rbp6 isoform X1 [K14411]
  msi (125058320): RNA-binding protein Musashi homolog Rbp6 isoform X1 [K14411]
  Hrb27C (125050166): heterogeneous nuclear ribonucleoprotein 27C isoform X1 [K14411]
  Pabp (125052091): polyadenylate-binding protein 1-A [K13126]
  eRF1 (125058607): eukaryotic peptide chain release factor subunit 1 isoform X1 [K03265]
  eRF3 (125057273): eukaryotic peptide chain release factor GTP-binding subunit ERF3A isoform X1 [K03267]
  Upf1 (125050104): regulator of nonsense transcripts 1-like [K14326; EC 5.6.2.5, 5.6.2.3]
  Upf2 (125055688): regulator of nonsense transcripts 2 [K14327]
  mts (125060622): serine/threonine-protein phosphatase 2A catalytic subunit beta isoform [K04382; EC 3.1.3.16]
  Pp2A-29B (125054405): serine/threonine-protein phosphatase PP2A 65 kDa regulatory subunit [K03456]
  tws (125063119): serine/threonine-protein phosphatase 2A 55 kDa regulatory subunit B alpha isoform isoform X1 [K04354]
  125059528: serine/threonine-protein phosphatase 2A regulatory subunit B'' subunit gamma-like [K11583]
  125061745: uncharacterized protein LOC125061745 [K11583]
  125052873: serine/threonine-protein phosphatase 2A 56 kDa regulatory subunit gamma isoform-like isoform X1 [K11584]
  wdb (125055385): serine/threonine-protein phosphatase 2A 56 kDa regulatory subunit epsilon isoform-like [K11584]
  HBS1 (125061704): protein HBS1 [K14416]
  pelo (125054329): protein pelota [K06965]
